Pathway: Protein processing in endoplasmic reticulum - Candidatus Nitricoxidivorans perseverans
KEGG pathway npv04141
Organism: Candidatus Nitricoxidivorans perseverans (Prokaryotes > Bacteria > Betaproteobacteria > Nitricoxidivorans)
Derived from the reference map by orthology, which does not show that the pathway is active here.
Class: Genetic Information Processing > Folding, sorting and degradation

The endoplasmic reticulum (ER) is a subcellular organelle where proteins are folded with the help of lumenal chaperones. Newly synthesized peptides enter the ER via the sec61 pore and are glycosylated. Correctly folded proteins are packaged into transport vesicles that shuttle them to the Golgi complex. Misfolded proteins are retained within the ER lumen in complex with molecular chaperones. Proteins that are terminally misfolded bind to BiP and are directed toward degradation through the proteasome in a process called ER-associated degradation (ERAD). Accumulation of misfolded proteins in the ER causes ER stress and activates a signaling pathway called the unfolded protein response (UPR). In certain severe situations, however, the protective mechanisms activated by the UPR are not sufficient to restore normal ER function and cells die by apoptosis.

Genes
- htpG (OHM77_00265): molecular chaperone HtpG [K04079]
- OHM77_11020: Hsp20/alpha crystallin family protein [K13993]
